A KEGG organism pathway
Organism: Pochonia chlamydosporia (Eukaryotes > Fungi > Ascomycetes > Sordariomycetes)
The steps and any description are KEGG's general ones. This genome's genes are matched to them by orthology.
Only part of this genome's gene assignments is listed here.

## Reactions
  L-Glutamate => L-Glutamyl 5-phosphate. ATP + L-Glutamate <=> ADP + L-Glutamyl 5-phosphate (R00239, EC 2.7.2.11). Catalysed by glutamate 5-kinase: VFPPC_02880.
  L-Glutamyl 5-phosphate => L-Glutamate 5-semialdehyde. L-Glutamate 5-semialdehyde + Orthophosphate + NADP+ <=> L-Glutamyl 5-phosphate + NADPH + H+ (R03313, EC 1.2.1.41). Catalysed by glutamate-5-semialdehyde dehydrogenase: VFPPC_07398.

The pathway described above: Carbapenem biosynthesis - Pochonia chlamydosporia
KEGG pathway pchm00332
Class: Metabolism > Biosynthesis of other secondary metabolites
